GDP-alpha-D-mannose biosynthesis in Aspergillus violaceofuscus CBS 115571

Class: Nucleotide-sugar biosynthesis. Proteins placed by automatic annotation (unreviewed entries).

Sub-pathway: alpha-D-mannose 1-phosphate from D-fructose 6-phosphate
Step 1 of 2: mannose-6-phosphate isomerase (EC 5.3.1.8). Genes: BO99DRAFT_471440 (A0A2V5HI94), BO99DRAFT_430686 (A0A2V5HJI1)
  D-mannose 6-phosphate = D-fructose 6-phosphate [RHEA:12356]
Step 2 of 2: phosphomannomutase (EC 5.4.2.8). Genes: BO99DRAFT_470778 (A0A2V5HMQ4)
  alpha-D-mannose 1-phosphate = D-mannose 6-phosphate [RHEA:11140]

Sub-pathway: GDP-alpha-D-mannose from alpha-D-mannose 1-phosphate (GTP route)
Step 1 of 1: mannose-1-phosphate guanylyltransferase (EC 2.7.7.13). Genes: BO99DRAFT_409943 (A0A2V5IEL2)
  alpha-D-mannose 1-phosphate + GTP + H(+) = GDP-alpha-D-mannose + diphosphate [RHEA:15229]
